Myo-inositol biosynthesis in Phallusia mammillata

Class: Polyol metabolism. Proteins placed by automatic annotation (unreviewed entries).

Other members. Genes: Impa1 (A0A6F9DEL1)
